Organism: Hufsiella arboris. Proteins placed by automatic annotation (unreviewed entries).

Member: anhydro-N-acetylmuramic acid kinase (EC 2.7.1.170). Genes: anmK (GS399_01000, A0A7K1Y4N1)
  1,6-anhydro-N-acetyl-beta-muramate + ATP + H2O = N-acetyl-D-muramate 6-phosphate + ADP + H(+) [RHEA:24952]

Pathway: peptidoglycan recycling (cell wall biogenesis) in Hufsiella arboris.
